L-lysine degradation via saccharopine pathway in Mannheimia bovis

Class: Amino-acid degradation. Proteins placed by automatic annotation (unreviewed entries).

Sub-pathway: glutaryl-CoA from L-lysine
Step 6 of 6: dihydrolipoyllysine-residue succinyltransferase (EC 2.3.1.61). Genes: odhB (ICJ55_08525, A0A7H1C1C9)
  N(6)-[(R)-dihydrolipoyl]-L-lysyl-[protein] + succinyl-CoA = N(6)-[(R)-S(8)-succinyldihydrolipoyl]-L-lysyl-[protein] + CoA [RHEA:15213]
